# Pmpca
Organism: Rattus norvegicus (translated from human by orthology)
Evidence: text mining, prediction, high-throughput screens or automatic expansion of pathway diagrams; not curated as such by hand
Identifier: A0A8I6GHY3

Text-mined or predicted regulation:
Egr1 regulates transcription of Pmpca [ENCODE-proximal, PAZAR, DoRothEA confidence D; PMID 20690147]
Transcription factors without a cited paper, each regulates transcription of Pmpca: A6IHU9, Ets1, Mitf, Tfap2c [PAZAR, DoRothEA confidence D]; Smad5 [ReMap, DoRothEA confidence D]